XMP biosynthesis via de novo pathway in Aspergillus thermomutatus

Class: Purine metabolism. Proteins placed by automatic annotation (unreviewed entries).

Sub-pathway: XMP from IMP
Step 1 of 1: IMP dehydrogenase (EC 1.1.1.205). Genes: CDV56_102742 (A0A397GE14)
  IMP + NAD(+) + H2O = XMP + NADH + H(+) [RHEA:11708]
